Target: FTSJ3
Organism: Homo sapiens
Evidence: text mining, prediction, high-throughput screens or automatic expansion of pathway diagrams; not curated as such by hand
Identifier: Q8IY81
Protein name: pre-rRNA 2'-O-ribose RNA methyltransferase FTSJ3

Text-mined or predicted regulation:
- Transcription factors without a cited paper, each regulates transcription of FTSJ3: CTCF, MYC, YY1 [ENCODE-proximal]; ETS1, SPI1 [PAZAR, DoRothEA confidence D]; SMAD5, SP4, ZHX2 [ReMap, DoRothEA confidence D]; ZNF592 [ARACNe-GTEx, ReMap, DoRothEA confidence C]